Pathway: Tyrosine metabolism - Anaeromicropila herbilytica
KEGG pathway ahb00350
Organism: Anaeromicropila herbilytica (Prokaryotes > Bacteria > Clostridia > Anaeromicropila)
Projected from a reference pathway through KEGG orthologs, so not all of it need apply to this organism.
Class: Metabolism > Amino acid metabolism

## Reactions
  L-Tyrosine <=> 3-(4-Hydroxyphenyl)pyruvate. L-Tyrosine + 2-Oxoglutarate <=> 3-(4-Hydroxyphenyl)pyruvate + L-Glutamate (R00734, EC 2.6.1.1, 2.6.1.9). Catalysed by aspartate aminotransferase: aspC_3 (bsdtb5_27040); histidinol-phosphate aminotransferase: hisC_1 (bsdtb5_10950), hisC_2 (bsdtb5_26650); aspartate aminotransferase: bsdtb5_10940.
  Tyramine => 4-Hydroxyphenylacetaldehyde. Tyramine + H2O + Oxygen <=> 4-Hydroxyphenylacetaldehyde + Ammonia + Hydrogen peroxide (R02382, EC 1.4.3.4). Catalysed by monoamine oxidase: bsdtb5_34570.
  Dopamine => 3,4-Dihydroxyphenylacetaldehyde. Dopamine + H2O + Oxygen <=> 3,4-Dihydroxyphenylacetaldehyde + Ammonia + Hydrogen peroxide (R04300, EC 1.4.3.4). Catalysed by monoamine oxidase: bsdtb5_34570.
  3-Methoxytyramine => 3-Methoxy-4-hydroxyphenylacetaldehyde. 3-Methoxytyramine + H2O + Oxygen <=> 3-Methoxy-4-hydroxyphenylacetaldehyde + Hydrogen peroxide + Ammonia (R04890, EC 1.4.3.4). Catalysed by monoamine oxidase: bsdtb5_34570.
  L-Noradrenaline => 3,4-Dihydroxymandelaldehyde. L-Noradrenaline + H2O + Oxygen <=> 3,4-Dihydroxymandelaldehyde + Ammonia + Hydrogen peroxide (R02532, EC 1.4.3.4). Catalysed by monoamine oxidase: bsdtb5_34570.
  L-Normetanephrine => 3-Methoxy-4-hydroxyphenylglycolaldehyde. L-Normetanephrine + H2O + Oxygen <=> 3-Methoxy-4-hydroxyphenylglycolaldehyde + Ammonia + Hydrogen peroxide (R04893, EC 1.4.3.4). Catalysed by monoamine oxidase: bsdtb5_34570.
  L-Adrenaline => 3,4-Dihydroxymandelaldehyde. L-Adrenaline + H2O + Oxygen <=> 3,4-Dihydroxymandelaldehyde + Methylamine + Hydrogen peroxide (R02919, EC 1.4.3.4). Catalysed by monoamine oxidase: bsdtb5_34570.
  L-Metanephrine => 3-Methoxy-4-hydroxyphenylglycolaldehyde. L-Metanephrine + H2O + Oxygen <=> 3-Methoxy-4-hydroxyphenylglycolaldehyde + Hydrogen peroxide + Methylamine (R04894, EC 1.4.3.4). Catalysed by monoamine oxidase: bsdtb5_34570.
  3,4-Dihydroxyphenylethyleneglycol <=> 3,4-Dihydroxymandelaldehyde. 3,4-Dihydroxyphenylethyleneglycol + NAD+ <=> 3,4-Dihydroxymandelaldehyde + NADH + H+ (R04880, EC 1.1.1.1). Catalysed by S-(hydroxymethyl)glutathione dehydrogenase / alcohol dehydrogenase: bsdtb5_04060; acetaldehyde dehydrogenase / alcohol dehydrogenase: adhE1 (bsdtb5_43090); alcohol dehydrogenase: yiaY (bsdtb5_16030).
